# Serratia marcescens UMH11

Carbohydrate-active enzymes of this genome, by CAZy family (locus or protein name [GenBank protein]).
Taxonomy ID: 615
Lineage: cellular organisms; Bacteria; Pseudomonadati; Pseudomonadota; Gammaproteobacteria; Enterobacterales; Yersiniaceae; Serratia
Glycoside Hydrolases (GH) in 46 proteins; GlycosylTransferases (GT) in 49 proteins; Carbohydrate Esterases (CE) in 2 proteins; Auxiliary Activitys (AA) in 1 proteins; Carbohydrate-Binding Modules (CBM) in 11 proteins

GH1
  BVG89_09120 [ASM26384.1]
  BVG89_24045 [ASM29126.1]
  BVG89_08245 [ASM26226.1]
  BVG89_00755 [ASM24851.1]
  BVG89_21935 [ASM28761.1]
GH2
  BVG89_12585 (LacZ) [ASM27037.1]
  BVG89_06445 [ASM25889.1]
GH3
  BVG89_03320 [ASM25317.1]
  BVG89_06165 [ASM25844.1]
  BVG89_07965 [ASM26172.1]
GH4
  BVG89_06665 [ASM25930.1]
  BVG89_19745 [ASM28351.1]
GH8
  BVG89_22055 [ASM29452.1]
GH13
  BVG89_23735 [ASM29072.1]
  BVG89_03450 [ASM25341.1]
  BVG89_21460 [ASM28673.1]
GH18
  BVG89_21990 [ASM28769.1]
  BVG89_10290 [ASM26608.1]
GH18+CBM12
  BVG89_02405 [ASM25155.1]
GH18+CBM5
  BVG89_14550 [ASM27389.1]
GH20
  BVG89_02450 [ASM25164.1]
  BVG89_23755 [ASM29075.1]
GH23
  BVG89_07275 [ASM26042.1]
  BVG89_18045 [ASM28033.1]
  BVG89_15420 [ASM27552.1]
  BVG89_17505 [ASM27936.1]
  BVG89_24670 [ASM29245.1]
GH23+CBM50+CBM50
  BVG89_00990 [ASM29261.1]
GH24
  BVG89_00885 [ASM24873.1]
GH31
  BVG89_15175 [ASM27506.1]
GH32
  BVG89_17990 [ASM29424.1]
  BVG89_07035 [ASM25999.1]
GH39
  BVG89_04510 [ASM25535.1]
GH63
  BVG89_06430 [ASM25886.1]
GH73
  BVG89_11375 [ASM26813.1]
GH77
  BVG89_19955 [ASM28392.1]
GH102
  BVG89_16200 [ASM27696.1]
GH103
  BVG89_14130 [ASM27319.1]
  BVG89_10435 [ASM26636.1]
GH123
  BVG89_09390 [ASM26435.1]
GH186
  BVG89_05875 (MdoG) [ASM25790.1]
GHnc
  BVG89_17745 [ASM27979.1]
  BVG89_06080 [ASM25827.1]
GT1
  BVG89_00125 [ASM24733.1]
GT2
  BVG89_12925 [ASM27097.1]
  BVG89_10725 [ASM26689.1]
  BVG89_05880 [ASM25791.1]
  BVG89_20900 [ASM28569.1]
  BVG89_22045 (BcsA) [ASM28780.1]
  BVG89_04615 [ASM25554.1]
  BVG89_11040 [ASM26749.1]
  BVG89_04620 [ASM25555.1]
  BVG89_11050 [ASM26751.1]
  BVG89_20860 [ASM28561.1]
  BVG89_04505 [ASM25534.1]
  BVG89_07385 [ASM26064.1]
GT4
  BVG89_20885 [ASM28566.1]
  BVG89_20850 [ASM28559.1]
  BVG89_04490 [ASM25531.1]
  BVG89_04515 [ASM25536.1]
  BVG89_04525 [ASM25538.1]
  BVG89_11045 [ASM26750.1]
  BVG89_20880 [ASM28565.1]
  BVG89_04610 [ASM25553.1]
GT5
  BVG89_20000 [ASM28400.1]
GT9
  BVG89_20875 [ASM28564.1]
  BVG89_20890 [ASM28567.1]
  BVG89_20845 [ASM28558.1]
  BVG89_12455 [ASM27012.1]
  BVG89_20840 [ASM28557.1]
GT19
  BVG89_16025 [ASM27665.1]
GT20
  BVG89_24145 (fragment) [ASM29146.1]
GT26
  BVG89_22165 [ASM28802.1]
GT28
  BVG89_00380 [ASM24782.1]
GT30
  BVG89_20895 [ASM28568.1]
GT35
  BVG89_19995 [ASM28399.1]
  BVG89_19960 [ASM28393.1]
GT51
  BVG89_16125 [ASM27683.1]
  BVG89_18480 [ASM28118.1]
  BVG89_17215 [ASM27882.1]
  BVG89_19845 [ASM28371.1]
GT56
  BVG89_22155 [ASM28800.1]
GT73
  BVG89_12465 [ASM27014.1]
GT83
  BVG89_07400 [ASM26066.1]
GT119
  BVG89_00375 [ASM24781.1]
  BVG89_02260 [ASM25132.1]
GT120
  BVG89_22160 [ASM28801.1]
GT121
  BVG89_20855 [ASM28560.1]
  BVG89_12460 [ASM27013.1]
  BVG89_18805 [ASM28179.1]
GT123
  BVG89_04485 [ASM25530.1]
GTnc
  BVG89_04480 [ASM29290.1]
CE9
  BVG89_02420 [ASM25158.1]
CE11
  BVG89_00410 [ASM24788.1]
AA10
  BVG89_14560 [ASM27391.1]
CBM34+GH13
  BVG89_01590 [ASM25001.1]
CBM48+GH13
  BVG89_20015 [ASM28403.1]
  BVG89_20010 [ASM28402.1]
CBM50
  BVG89_00700 [ASM24842.1]
  BVG89_16475 [ASM27745.1]
  BVG89_10530 [ASM26654.1]
  BVG89_10870 [ASM26717.1]
CBM50+CBM50
  BVG89_23185 [ASM28973.1]